Organism: Beta vulgaris
Source: MapMan bin assignment (PLAZA 5.0)

Genes assigned to this bin (8):
EL10Ac8g18496, EL10Ac2g04821, EL10Ac7g17370, EL10Ac7g17740, EL10Ac3g06741, EL10Ac2g02556, EL10Ac2g04085, EL10Ac8g18497

MapMan bin: Phytohormone action > auxin > biosynthesis > indole-3-pyruvic acid (IPyA) pathway > flavin-dependent monooxygenase (YUCCA)
Identifier: 11.2.1.1.2
Parent bin: Phytohormone action > auxin > biosynthesis > indole-3-pyruvic acid (IPyA) pathway
